A KEGG organism pathway
Organism: Brucella sp. 2002734562 (Prokaryotes > Bacteria > Alphaproteobacteria > Brucella)
Derived from the reference map by orthology, which does not show that the pathway is active here.

[Genes]
- BFS01_08270: 5-formyltetrahydrofolate cyclo-ligase [K01934; EC 6.3.3.2]
- BFS01_06735: diacylglycerol kinase [K00287; EC 1.5.1.3]
- glyA (BFS01_03725): serine hydroxymethyltransferase [K00600; EC 2.1.2.1]
- BFS01_06740: thymidylate synthase [K00560; EC 2.1.1.45]
- BFS01_00875: methionine synthase [K00548; EC 2.1.1.13]

This pathway is Folate transport and metabolism - Brucella sp. 2002734562.
KEGG pathway bru04981
Class: Organismal Systems > Digestive system
